Molybdopterin biosynthesis in Bathymodiolus thermophilus thioautotrophic gill symbiont

Class: Cofactor biosynthesis. Proteins placed by automatic annotation (unreviewed entries).

Member: molybdopterin synthase (EC 2.8.1.12). Genes: THERMOS_506 (A0A8H9CF29)
  2 [molybdopterin-synthase sulfur-carrier protein]-C-terminal-Gly-aminoethanethioate + cyclic pyranopterin phosphate + H2O = molybdopterin + 2 [molybdopterin-synthase sulfur-carrier protein]-C-terminal Gly-Gly + 2 H(+) [RHEA:26333]
Member: molybdopterin adenylyltransferase (EC 2.7.7.75). Genes: THERMOS_511 (A0A8H8XC70)
  molybdopterin + ATP + H(+) = adenylyl-molybdopterin + diphosphate [RHEA:31331]
Member: molybdopterin molybdotransferase (EC 2.10.1.1). Genes: THERMOS_510 (A0A8H9CFG4)
  adenylyl-molybdopterin + molybdate = Mo-molybdopterin + AMP + H(+) [RHEA:35047]
Member: GTP 3',8-cyclase (EC 4.1.99.22). Genes: moaA (THERMOS_126, A0A3G3IMZ5)
  GTP + AH2 + S-adenosyl-L-methionine = (8S)-3',8-cyclo-7,8-dihydroguanosine 5'-triphosphate + 5'-deoxyadenosine + L-methionine + A + H(+) [RHEA:49576]
Member: cyclic pyranopterin monophosphate synthase (EC 4.6.1.17). Genes: moaC (THERMOS_127, A0A1J5U8U4)
  (8S)-3',8-cyclo-7,8-dihydroguanosine 5'-triphosphate = cyclic pyranopterin phosphate + diphosphate [RHEA:49580]
Other members. Genes: THERMOS_125 (A0A8H8XA36)
